Cholesterol Metabolism in Aspergillus oryzae
Subsystem of pAo_NRRL_5589 (panAsp-GEM), a genome-scale metabolic model of Aspergillus oryzae. It holds 5 reactions and 5 genes.

reaction | equation | compartment | EC | gene rule | PMID
r1487: Cholestenol delta-isomerase | zymosterol => cholesta-7,24-dien-3?-ol | cytoplasm | 5.3.3.5 | cluster_14263 or cluster_2989 | -
r1490: Delta-24-sterol reductase | cholesta-7,24-dien-3?-ol + NADPH => 5alpha-cholest-7-en-3beta-ol + NADP(+) | cytoplasm | 1.3.1.72 | - | -
r1491: Sterol delta 5,6-desaturase | 5alpha-cholest-7-en-3beta-ol + NADH + oxygen => cholesta-5,7-dien-3beta-ol + 2 H2O + NAD(+) | cytoplasm | 1.3.3.2 | cluster_12059 | -
r1494: 7-dehydrocholesterol reductase | cholesta-5,7-dien-3beta-ol + NADPH => cholesterol + NADP(+) | cytoplasm | 1.3.1.21 | cluster_8921 | -
r1495: Sterol o-acyltransferase | acyl CoAs + cholesterol => cholesterol esters + CoA | cytoplasm | 2.3.1.26 | cluster_6503 | -